A KEGG organism pathway
Organism: Lactobacillus jensenii (Prokaryotes > Bacteria > Bacilli > Lactobacillus)
Genes are placed on KEGG's reference pathway by orthology. The organism may not use every step.

## Genes
  BUE77_03305: phosphopyruvate hydratase [K01689; EC 4.2.1.11]
  BUE77_03315: ribonuclease R [K12573; EC 3.1.13.1]
  BUE77_01680: ATP-dependent RNA helicase [K05592; EC 5.6.2.7]
  BUE77_03160: ribonuclease Y [K18682; EC 3.1.-.-]
  BUE77_05665: RNase J family beta-CASP ribonuclease [K12574; EC 3.1.-.-]
  BUE77_05750: ribonuclease J [K12574; EC 3.1.-.-]
  BUE77_07495: MBL fold metallo-hydrolase [K12574; EC 3.1.-.-]
  BUE77_05520: 6-phosphofructokinase [K00850; EC 2.7.1.11]
  BUE77_03955: molecular chaperone DnaK [K04043]
  BUE77_07105: chaperonin GroL [K04077; EC 5.6.1.7]

This pathway is RNA degradation - Lactobacillus jensenii.
KEGG pathway lje03018
Class: Genetic Information Processing > Folding, sorting and degradation
